Pathway: Mismatch repair - Methanimicrococcus hongohii
KEGG pathway mehf03430
Organism: Methanimicrococcus hongohii (Prokaryotes > Archaea > Methanobacteriota > Methanimicrococcus)
Derived from the reference map by orthology, which does not show that the pathway is active here.
Only part of this genome's gene assignments is listed here.
Class: Genetic Information Processing > Replication and repair

DNA mismatch repair (MMR) is a highly conserved biological pathway that plays a key role in maintaining genomic stability. MMR corrects DNA mismatches generated during DNA replication, thereby preventing mutations from becoming permanent in dividing cells. MMR also suppresses homologous recombination and was recently shown to play a role in DNA damage signaling. Defects in MMR are associated with genome-wide instability, predisposition to certain types of cancer including HNPCC, resistance to certain chemotherapeutic agents, and abnormalities in meiosis and sterility in mammalian systems. The Escherichia coli MMR pathway has been extensively studied and is well characterized. In E. coli, the mismatch-activated MutS-MutL-ATP complex licenses MutH to incise the nearest unmethylated GATC sequence. UvrD and an exonuclease generate a gap. This gap is filled by pol III and DNA ligase. The GATC sites are then methylated by Dam. Several human MMR proteins have been identified based on their homology to E. coli MMR proteins. These include human homologs of MutS and MutL. Although E. coli MutS and MutL proteins are homodimers, human MutS and MutL homologs are heterodimers. The role of hemimethylated dGATC sites as a signal for strand discrimination is not conserved from E. coli to human. Human MMR is presumed to be nick-directed in vivo, and is thought to discriminate daughter and template strands using a strand-specific nick.

Genes
  polC (MmiHf6_14990): DNA polymerase III PolC-type [K02342; EC 2.7.7.7]
  mutS (MmiHf6_12330): DNA mismatch repair protein MutS [K03555]
  mutL (MmiHf6_12190): DNA mismatch repair protein MutL [K03572]
  mutS2 (MmiHf6_15150): DNA mismatch repair protein MutS2 [K07456]
  MmiHf6_08500: hypothetical protein [K07462; EC 3.1.-.-]
  MmiHf6_12040: hypothetical protein [K07466]
  lig (MmiHf6_17640): DNA ligase [K10747; EC 6.5.1.1, 6.5.1.6, 6.5.1.7]
